Adenosylcobalamin biosynthesis in Telmatospirillum siberiense

Class: Cofactor biosynthesis. Proteins placed by automatic annotation (unreviewed entries).

Sub-pathway: cob(II)yrinate a,c-diamide from sirohydrochlorin (anaerobic route)
Step 6 of 10: cobalt-precorrin-5B (C(1))-methyltransferase (EC 2.1.1.195). Genes: cbiD (CWS72_25120, A0A2N3PMV5)
  Co-precorrin-5B + S-adenosyl-L-methionine = Co-precorrin-6A + S-adenosyl-L-homocysteine [RHEA:26285]
Step 10 of 10: cobyrinate a,c-diamide synthase (glutamine-hydrolyzing) (EC 6.3.5.11). Genes: cbiA (CWS72_17280, A0A2N3PSK1)
  cob(II)yrinate + 2 L-glutamine + 2 ATP + 2 H2O = cob(II)yrinate a,c diamide + 2 L-glutamate + 2 ADP + 2 phosphate + 2 H(+) [RHEA:26289]

Sub-pathway: adenosylcobalamin from cob(II)yrinate a,c-diamide
Step 2 of 7: corrinoid adenosyltransferase (EC 2.5.1.17). Genes: CWS72_23760 (A0A2N3PNQ7)
  2 cob(II)yrinate a,c diamide + reduced [electron-transfer flavoprotein] + 2 ATP = 2 adenosylcob(III)yrinate a,c-diamide + 2 triphosphate + oxidized [electron-transfer flavoprotein] + 3 H(+) [RHEA:11528]
  2 cob(II)alamin + reduced [electron-transfer flavoprotein] + 2 ATP = 2 adenosylcob(III)alamin + 2 triphosphate + oxidized [electron-transfer flavoprotein] + 3 H(+) [RHEA:28671]
Step 2 of 7: corrinoid adenosyltransferase (EC 2.5.1.17). Genes: cobO (CWS72_25230, A0A2N3PMW2), CWS72_13365 (A0A2N3PUK2)
  2 cob(II)alamin + reduced [electron-transfer flavoprotein] + 2 ATP = 2 adenosylcob(III)alamin + 2 triphosphate + oxidized [electron-transfer flavoprotein] + 3 H(+) [RHEA:28671]
  2 cob(II)yrinate a,c diamide + reduced [electron-transfer flavoprotein] + 2 ATP = 2 adenosylcob(III)yrinate a,c-diamide + 2 triphosphate + oxidized [electron-transfer flavoprotein] + 3 H(+) [RHEA:11528]
Step 5 of 7: adenosylcobinamide-phosphate guanylyltransferase (EC 2.7.7.62); adenosylcobinamide kinase (EC 2.7.1.156). Genes: CWS72_25245 (A0A2N3PMX3)
  adenosylcob(III)inamide phosphate + GTP + H(+) = adenosylcob(III)inamide-GDP + diphosphate [RHEA:22712]
  adenosylcob(III)inamide + GTP = adenosylcob(III)inamide phosphate + GDP + H(+) [RHEA:15765]
  adenosylcob(III)inamide + ATP = adenosylcob(III)inamide phosphate + ADP + H(+) [RHEA:15769]
Step 7 of 7: adenosylcobinamide-GDP ribazoletransferase (EC 2.7.8.26). Genes: cobS (CWS72_20025, A0A2N3PQU8)
  alpha-ribazole 5'-phosphate + adenosylcob(III)inamide-GDP = adenosylcob(III)alamin 5'-phosphate + GMP + H(+) [RHEA:23560]
  alpha-ribazole + adenosylcob(III)inamide-GDP = adenosylcob(III)alamin + GMP + H(+) [RHEA:16049]

Not placed at a step:
Member: threonine-phosphate decarboxylase (EC 4.1.1.81). Genes: CWS72_04910 (A0A2N3PZQ8)
  O-phospho-L-threonine + H(+) = (R)-1-aminopropan-2-yl phosphate + CO2 [RHEA:11492]
Other members. Genes: CWS72_25125 (A0A2N3PMU8), cobI (CWS72_25150, A0A2N3PMW0), CWS72_25160 (A0A2N3PMW1), cobM (CWS72_25140, A0A2N3PMW3), CWS72_25155 (A0A2N3PMX0), cobQ (CWS72_25220, A0A2N3PMX4), cobD (CWS72_25215, A0A2N3PMY2), cobJ (CWS72_25145, A0A2N3PMZ4), cbiM (CWS72_08585, A0A2N3PX19), cbiN (CWS72_08580, A0A2N3PX85)
